A KEGG organism pathway
Organism: Streptomyces marincola (Prokaryotes > Bacteria > Actinomycetota > Streptomyces)
The steps and any description are KEGG's general ones. This genome's genes are matched to them by orthology.

## Reaction sequence 1
1) L-Methionine => S-Adenosyl-L-methionine. Orthophosphate + Diphosphate + S-Adenosyl-L-methionine <=> ATP + L-Methionine + H2O (R00177, EC 2.5.1.6). Catalysed by S-adenosylmethionine synthetase: CAG99_25620.
2) S-Adenosyl-L-methionine => S-Adenosyl-L-homocysteine. S-Adenosyl-L-methionine + DNA cytosine <=> S-Adenosyl-L-homocysteine + 5-Methylcytosine in DNA (R04858, EC 2.1.1.37). Catalysed by DNA (cytosine-5)-methyltransferase 1: CAG99_21155.
3) S-Adenosyl-L-homocysteine => L-Homocysteine. S-Adenosyl-L-homocysteine + H2O <=> Adenosine + L-Homocysteine (R00192, EC 3.13.2.1). Catalysed by adenosylhomocysteinase: CAG99_17405.
4) L-Serine + L-Homocysteine => L-Cystathionine. L-Serine + L-Homocysteine <=> L-Cystathionine + H2O (R01290, EC 4.2.1.22). Catalysed by cystathionine beta-synthase: CAG99_17085.

## Reaction sequence 2
1) L-Serine <=> O-Acetyl-L-serine. L-Serine + Acetyl-CoA <=> O-Acetyl-L-serine + CoA (R00586, EC 2.3.1.30). Catalysed by serine O-acetyltransferase: CAG99_14350.
2) O-Acetyl-L-serine + Hydrogen sulfide => L-Cysteine. O-Acetyl-L-serine + Hydrogen sulfide <=> L-Cysteine + Acetate (R00897, EC 2.5.1.47). Catalysed by cysteine synthase: CAG99_09885, CAG99_14355.

## Reaction sequence 3 (genes listed for only part of it)
1) L-Aspartate => 4-Phospho-L-aspartate. ATP + L-Aspartate <=> ADP + 4-Phospho-L-aspartate (R00480, EC 2.7.2.4). Catalysed by aspartate kinase: CAG99_14500, CAG99_20780.
2) 4-Phospho-L-aspartate => L-Aspartate 4-semialdehyde. L-Aspartate 4-semialdehyde + Orthophosphate + NADP+ <=> 4-Phospho-L-aspartate + NADPH + H+ (R02291, EC 1.2.1.11). Catalysed by aspartate-semialdehyde dehydrogenase: CAG99_24005.
3) L-Aspartate 4-semialdehyde <=> L-Homoserine. L-Homoserine + NAD+ <=> L-Aspartate 4-semialdehyde + NADH + H+ (R01773, EC 1.1.1.3). Catalysed by homoserine dehydrogenase: CAG99_05900. Alternatively: L-Homoserine + NADP+ <=> L-Aspartate 4-semialdehyde + NADPH + H+ (R01775, EC 1.1.1.3). Catalysed by homoserine dehydrogenase: CAG99_05900.
4) L-Homoserine <=> O-Succinyl-L-homoserine. Reaction R01777. No gene is listed for this step.
5) O-Succinyl-L-homoserine => L-Cystathionine. O-Succinyl-L-homoserine + L-Cysteine <=> L-Cystathionine + Succinate (R03260, EC 2.5.1.48). Catalysed by cystathionine gamma-synthase: CAG99_08435.
6) From the product of step 3: L-Homoserine => O-Phospho-L-homoserine. ATP + L-Homoserine <=> ADP + O-Phospho-L-homoserine (R01771, EC 2.7.1.39). Catalysed by homoserine kinase: CAG99_05890.
7) O-Phospho-L-homoserine => L-Cystathionine. Reaction R13363. No gene is listed for this step.
8) L-Cystathionine => L-Homocysteine. Reaction R01286. No gene is listed for this step.
9) L-Homocysteine => L-Methionine. 5-Methyltetrahydrofolate + L-Homocysteine <=> Tetrahydrofolate + L-Methionine (R00946, EC 2.1.1.13). Catalysed by 5-methyltetrahydrofolate--homocysteine methyltransferase: CAG99_24870.

## Further reactions
S-Adenosylmethioninamine => 5'-Methylthioadenosine. S-Adenosylmethioninamine + Putrescine <=> 5'-Methylthioadenosine + Spermidine (R01920, EC 2.5.1.16). Catalysed by spermidine synthase: CAG99_12565, CAG99_20470.
5'-Methylthioadenosine => S-Methyl-5-thio-D-ribose 1-phosphate. 5'-Methylthioadenosine + Orthophosphate <=> Adenine + S-Methyl-5-thio-D-ribose 1-phosphate (R01402, EC 2.4.2.28). Catalysed by 5'-methylthioadenosine phosphorylase: CAG99_16270; purine-nucleoside/S-methyl-5'-thioadenosine phosphorylase / adenosine deaminase: CAG99_22700.
S-Methyl-5-thio-D-ribose 1-phosphate <=> S-Methyl-5-thio-D-ribulose 1-phosphate (R04420, EC 5.3.1.23). Catalysed by methylthioribose-1-phosphate isomerase: CAG99_17475.
L-Cystathionine <=> L-Cysteine. L-Cystathionine + H2O <=> L-Cysteine + Ammonia + 2-Oxobutanoate (R01001, EC 4.4.1.1). Catalysed by cystathionine gamma-lyase: CAG99_13750.
L-Homocysteine => L-Methionine. S-Methyl-L-methionine + L-Homocysteine <=> 2 L-Methionine (R11063, EC 2.1.1.10). Catalysed by homocysteine S-methyltransferase: CAG99_03775.
O-Acetyl-L-homoserine => L-Homocysteine. O-Acetyl-L-homoserine + Thiosulfate + Thioredoxin + H+ <=> L-Homocysteine + Sulfite + Thioredoxin disulfide + Acetate (R02026). Catalysed by cystathionine gamma-synthase: CAG99_08435.
O-Acetyl-L-homoserine => L-Cystathionine. O-Acetyl-L-homoserine + L-Cysteine <=> L-Cystathionine + Acetate (R03217, EC 2.5.1.48). Catalysed by cystathionine gamma-synthase: CAG99_08435.
O-Succinyl-L-homoserine => 2-Oxobutanoate. O-Succinyl-L-homoserine + H2O <=> 2-Oxobutanoate + Succinate + Ammonia (R00999, EC 2.5.1.48). Catalysed by cystathionine gamma-synthase: CAG99_08435.
2-Oxobutanoate <=> (S)-2-Aminobutanoate. (S)-2-Aminobutanoate + 2-Oxoglutarate <=> 2-Oxobutanoate + L-Glutamate (R10991, EC 2.6.1.42). Catalysed by branched-chain amino acid aminotransferase: CAG99_05080, CAG99_25305.
(S)-2-Aminobutanoate => gamma-L-Glutamyl-L-2-aminobutyrate. ATP + L-Glutamate + (S)-2-Aminobutanoate <=> ADP + Orthophosphate + gamma-L-Glutamyl-L-2-aminobutyrate (R10993, EC 6.3.2.2). Catalysed by glutamate---cysteine ligase: CAG99_16340.
O-Succinyl-L-homoserine => L-Homocysteine. O-Succinyl-L-homoserine + Hydrogen sulfide <=> L-Homocysteine + Succinate (R01288, EC 2.5.1.48). Catalysed by cystathionine gamma-synthase: CAG99_08435.
L-Cysteine <=> Pyruvate. L-Cysteine + H2O <=> Hydrogen sulfide + Pyruvate + Ammonia (R00782, EC 4.4.1.1). Catalysed by cystathionine gamma-lyase: CAG99_13750.
3-Sulfino-L-alanine => 3-Sulfinylpyruvate. 3-Sulfino-L-alanine + 2-Oxoglutarate <=> 3-Sulfinylpyruvate + L-Glutamate (R02619, EC 2.6.1.1). Catalysed by aspartate aminotransferase: CAG99_09525, CAG99_12875.
Mercaptopyruvate => Pyruvate. Mercaptopyruvate + Thioredoxin <=> Hydrogen sulfide + Pyruvate + Thioredoxin disulfide (R03105, EC 2.8.1.2). Catalysed by thiosulfate/3-mercaptopyruvate sulfurtransferase: CAG99_03950, CAG99_10900.
L-Cysteine <=> Mercaptopyruvate. L-Cysteine + 2-Oxoglutarate <=> Mercaptopyruvate + Glutamate (R00896, EC 2.6.1.1). Catalysed by aspartate aminotransferase: CAG99_09525, CAG99_12875.
L-Cysteate <=> 3-Sulfopyruvate. L-Cysteate + 2-Oxoglutarate <=> 3-Sulfopyruvate + L-Glutamate (R02433, EC 2.6.1.1). Catalysed by aspartate aminotransferase: CAG99_09525, CAG99_12875.
L-Cystine => Thiocysteine. L-Cystine + H2O <=> Pyruvate + Ammonia + Thiocysteine (R02408, EC 4.4.1.1). Catalysed by cystathionine gamma-lyase: CAG99_13750.
L-Serine => Dehydroalanine. L-Serine <=> Dehydroalanine + H2O (R00590, EC 4.3.1.17). Catalysed by L-serine dehydratase: CAG99_05320.
O-Phospho-L-serine <=> 3-Phosphonooxypyruvate. O-Phospho-L-serine + 2-Oxoglutarate <=> 3-Phosphonooxypyruvate + L-Glutamate (R04173, EC 2.6.1.52). Catalysed by phosphoserine aminotransferase: CAG99_15925.
3-Phosphonooxypyruvate <=> 3-Phospho-D-glycerate. 3-Phospho-D-glycerate + NAD+ <=> 3-Phosphonooxypyruvate + NADH + H+ (R01513, EC 1.1.1.95). Catalysed by D-3-phosphoglycerate dehydrogenase / 2-oxoglutarate reductase: CAG99_05130.
O-Phospho-L-serine => L-Cysteine. O-Phospho-L-serine + Hydrogen sulfide <=> L-Cysteine + Orthophosphate (R07274, EC 2.5.1.47). Catalysed by cysteine synthase: CAG99_09885, CAG99_14355.
(2R)-3-Sulfolactate <=> 3-Sulfopyruvate. (2R)-3-Sulfolactate + NAD+ <=> 3-Sulfopyruvate + NADH + H+ (R07136, EC 1.1.1.37). Catalysed by malate dehydrogenase: CAG99_08890.

This pathway is Cysteine and methionine metabolism - Streptomyces marincola.
KEGG pathway smao00270
Class: Metabolism > Amino acid metabolism

Cysteine and methionine are sulfur-containing amino acids. Cysteine is synthesized from serine through different pathways in different organism groups. In bacteria and plants, cysteine is converted from serine (via acetylserine) by transfer of hydrogen sulfide. In animals, methionine-derived homocysteine is used as sulfur source and its condensation product with serine (cystathionine) is converted to cysteine. Cysteine is metabolized to pyruvate in multiple routes. Methionine is an essential amino acid, which animals cannot synthesize. In bacteria and plants, methionine is synthesized from aspartate. S-Adenosylmethionine (SAM), synthesized from methionine and ATP, is a methyl group donor in many important transfer reactions including DNA methylation for regulation of gene expression. SAM may also be used to regenerate methionine in the methionine salvage pathway.

## Modules complete in this genome
Cysteine biosynthesis, serine => cysteine (M00021)
Methionine degradation (M00035)
Cysteine biosynthesis, homocysteine + serine => cysteine (M00338)
